Organism: Lotus japonicus
Source: MapMan bin assignment (MapMan store resource 543)

Synthase (4):
lotjagi3g1v0039400, lotjagi3g1v0257500, lotjagi3g1v0303900, lotjagi4g1v0382300

Phosphatase (8):
lotjagi1g1v0147200, lotjagi1g1v0241200, lotjagi3g1v0327600, lotjagi3g1v0394300, lotjagi3g1v0553300, lotjagi4g1v0208600, lotjagi4g1v0399100, lotjagi6g1v0086300

Trehalase (1):
lotjagi4g1v0438200

MapMan bin: Carbohydrate metabolism > trehalose metabolism
Identifier: 3.3
Parent bin: Carbohydrate metabolism
Child terms with annotated genes: Carbohydrate metabolism > trehalose metabolism > trehalose-6-phosphate synthase (4); Carbohydrate metabolism > trehalose metabolism > trehalose-6-phosphate phosphatase (8); Carbohydrate metabolism > trehalose metabolism > trehalase (1)
